L-arginine biosynthesis in Capsicum annuum

Class: Amino-acid biosynthesis. Proteins placed by automatic annotation (unreviewed entries).

Sub-pathway: N(2)-acetyl-L-ornithine from L-glutamate
Step 1 of 4: amino-acid N-acetyltransferase (EC 2.3.1.1). Genes: T459_11828 (A0A1U8GFF0), T459_06620 (A0A2G3AB94)
  L-glutamate + acetyl-CoA = N-acetyl-L-glutamate + CoA + H(+) [RHEA:24292]
Step 1 of 4: amino-acid N-acetyltransferase (EC 2.3.1.1); glutamate N-acetyltransferase (EC 2.3.1.35). Genes: T459_22913 (A0A2G2YQV3)
  L-glutamate + acetyl-CoA = N-acetyl-L-glutamate + CoA + H(+) [RHEA:24292]
  N(2)-acetyl-L-ornithine + L-glutamate = N-acetyl-L-glutamate + L-ornithine [RHEA:15349]
Step 3 of 4: N-acetyl-gamma-glutamyl-phosphate reductase (EC 1.2.1.38). Genes: T459_31727 (A0A1U8E8L1)
  N-acetyl-L-glutamate 5-semialdehyde + phosphate + NADP(+) = N-acetyl-L-glutamyl 5-phosphate + NADPH + H(+) [RHEA:21588]
Step 4 of 4: acetylornithine transaminase (EC 2.6.1.11). Genes: T459_00375 (A0A2G3AE76)
  N(2)-acetyl-L-ornithine + 2-oxoglutarate = N-acetyl-L-glutamate 5-semialdehyde + L-glutamate [RHEA:18049]

Not placed at a step:
Other members. Genes: T459_27143 (A0A1U8EP46)
